Cytoskeleton organisation > actin and tubulin folding > CCT chaperonin folding complex > subunit delta (CCT4)
Oryza alta, MapMan bin assignment (PLAZA 5.0)

Identifier: 20.3.1.4
Parent bin: Cytoskeleton organisation > actin and tubulin folding > CCT chaperonin folding complex

Genes assigned to this bin (2):
- GWHGAZTO018136
- GWHGAZTO069735
